RNA degradation - Paenibacillus urinalis
KEGG pathway pui03018
Organism: Paenibacillus urinalis (Prokaryotes > Bacteria > Bacilli > Paenibacillus)
Genes are placed on KEGG's reference pathway by orthology. The organism may not use every step.
Class: Genetic Information Processing > Folding, sorting and degradation

The correct processing, quality control and turnover of cellular RNA molecules are critical to many aspects in the expression of genetic information. In eukaryotes, two major pathways of mRNA decay exist and both pathways are initiated by poly(A) shortening of the mRNA. In the 5' to 3' pathway, this is followed by decapping which then permits the 5' to 3' exonucleolytic degradation of transcripts. In the 3' to 5' pathway, the exosome, a large multisubunit complex, plays a key role. The exosome exists in archaeal cells, too. In bacteria, endoribonuclease E, a key enzyme involved in RNA decay and processing, organizes a protein complex called degradosome. RNase E or R interacts with the phosphate-dependent exoribonuclease polynucleotide phosphorylase, DEAD-box helicases, and additional factors in the RNA-degrading complex.

[Genes]
* eno (PUW25_00860): phosphopyruvate hydratase [K01689; EC 4.2.1.11]
* pnp (PUW25_09805): polyribonucleotide nucleotidyltransferase [K00962; EC 2.7.7.8]
* rnr (PUW25_00875): ribonuclease R [K12573; EC 3.1.13.1]
* PUW25_08760: DEAD/DEAH box helicase [K05592; EC 5.6.2.7]
* PUW25_23165: DEAD/DEAH box helicase [K05592; EC 5.6.2.7]
* recQ (PUW25_06425): DNA helicase RecQ [K03654; EC 5.6.2.4]
* rho (PUW25_00595): transcription termination factor Rho [K03628]
* rny (PUW25_09930): ribonuclease Y [K18682; EC 3.1.-.-]
* PUW25_09850: ribonuclease J [K12574; EC 3.1.-.-]
* PUW25_12280: ribonuclease J [K12574; EC 3.1.-.-]
* pfkA (PUW25_08740): 6-phosphofructokinase [K00850; EC 2.7.1.11]
* dnaK (PUW25_18880): molecular chaperone DnaK [K04043]
* groL (PUW25_05765): chaperonin GroEL [K04077; EC 5.6.1.7]
* hfq (PUW25_16375): RNA chaperone Hfq [K03666]
* ppk1 (PUW25_20835): polyphosphate kinase 1 [K00937; EC 2.7.4.1]
